1-deoxy-D-xylulose 5-phosphate biosynthesis in Pseudodesulfovibrio piezophilus C1TLV30

Class: Metabolic intermediate biosynthesis. Proteins placed by automatic annotation (unreviewed entries).

Sub-pathway: 1-deoxy-D-xylulose 5-phosphate from D-glyceraldehyde 3-phosphate and pyruvate
Step 1 of 1: 1-deoxy-D-xylulose-5-phosphate synthase (EC 2.2.1.7). Genes: dxs (BN4_11491, M1WJZ1)
  D-glyceraldehyde 3-phosphate + pyruvate + H(+) = 1-deoxy-D-xylulose 5-phosphate + CO2 [RHEA:12605]
